Lipoprotein biosynthesis (signal peptide cleavage) in Neobacillus mesonae

Class: Protein modification. Proteins placed by automatic annotation (unreviewed entries).

Other members. Genes: lspA (CHR53_09340, A0A3Q9QSZ7)
